Ubiquinone and other terpenoid-quinone biosynthesis - Paenibacillus stellifer
KEGG pathway pste00130
Organism: Paenibacillus stellifer (Prokaryotes > Bacteria > Bacilli > Paenibacillus)
Genes are placed on KEGG's reference pathway by orthology. The organism may not use every step.
Only part of this genome's gene assignments is listed here.
Class: Metabolism > Metabolism of cofactors and vitamins

Menaquinone biosynthesis, futalosine pathway (module M00930, partly present):
1. Chorismate => 3-[(1-Carboxyvinyl)oxy]benzoate. Chorismate <=> 3-[(1-Carboxyvinyl)oxy]benzoate + H2O (R10666, EC 4.2.1.151). Catalysed by chorismate dehydratase: PSTEL_17510.
2. 3-[(1-Carboxyvinyl)oxy]benzoate => 6-Amino-6-deoxyfutalosine. S-Adenosyl-L-methionine + 3-[(1-Carboxyvinyl)oxy]benzoate + H2O <=> 6-Amino-6-deoxyfutalosine + L-Methionine + HCO3- (R10667, EC 2.5.1.120). Catalysed by aminodeoxyfutalosine synthase: PSTEL_22320.
3. 6-Amino-6-deoxyfutalosine => Futalosine. Reaction R10695.
4. Futalosine => Dehypoxanthine futalosine. Futalosine + H2O <=> Dehypoxanthine futalosine + Hypoxanthine (R08587, EC 3.2.2.26). Catalysed by futalosine hydrolase: PSTEL_25845.
5. Dehypoxanthine futalosine => Cyclic dehypoxanthine futalosine. Dehypoxanthine futalosine + S-Adenosyl-L-methionine <=> Cyclic dehypoxanthine futalosine + 5'-Deoxyadenosine + L-Methionine (R08588, EC 1.21.98.1). Catalysed by cyclic dehypoxanthinyl futalosine synthase: PSTEL_09090.
6. Cyclic dehypoxanthine futalosine => 1,4-Dihydroxy-6-naphthoate. Cyclic dehypoxanthine futalosine <=> 1,4-Dihydroxy-6-naphthoate + Glycerone (R08589, EC 4.1.99.29). Catalysed by 5,8-dihydroxy-2-naphthoate synthase: PSTEL_25850.

Further reactions:
  4-Hydroxybenzoate + all-trans-Polyprenyl diphosphate => 4-Hydroxy-3-polyprenylbenzoate. all-trans-Polyprenyl diphosphate + 4-Hydroxybenzoate <=> 4-Hydroxy-3-polyprenylbenzoate + Diphosphate (R05000, EC 2.5.1.39). Catalysed by 4-hydroxybenzoate polyprenyltransferase: PSTEL_02780, PSTEL_17520.
  2-Methoxy-6-all-trans-polyprenyl-1,4-benzoquinol => 5-Methoxy-2-methyl-3-(all-trans-polyprenyl)benzene-1,4-diol. S-Adenosyl-L-methionine + 2-Methoxy-6-all-trans-polyprenyl-1,4-benzoquinol <=> S-Adenosyl-L-homocysteine + 5-Methoxy-2-methyl-3-(all-trans-polyprenyl)benzene-1,4-diol (R09737, EC 2.1.1.201). Catalysed by demethylmenaquinone methyltransferase / 2-methoxy-6-polyprenyl-1,4-benzoquinol methylase: PSTEL_17525.
  1,4-Dihydroxy-2-naphthoate + all-trans-Polyprenyl diphosphate => Demethylmenaquinol. all-trans-Polyprenyl diphosphate + 1,4-Dihydroxy-2-naphthoate <=> Demethylmenaquinol + Diphosphate + CO2 (R10757, EC 2.5.1.74). Catalysed by 1,4-dihydroxy-2-naphthoate polyprenyltransferase: PSTEL_25635, PSTEL_25645.
  Demethylmenaquinol => Menaquinol. Demethylmenaquinol + S-Adenosyl-L-methionine <=> Menaquinol + S-Adenosyl-L-homocysteine (R09736, EC 2.1.1.163). Catalysed by demethylmenaquinone methyltransferase / 2-methoxy-6-polyprenyl-1,4-benzoquinol methylase: PSTEL_17525.
  4-Hydroxy-3-polyprenylbenzoate => 2-Polyprenylphenol. 2-Polyprenylphenol + CO2 <=> 4-Hydroxy-3-polyprenylbenzoate (R04985, EC 4.1.1.98). Catalysed by flavin prenyltransferase: PSTEL_17515, PSTEL_18765.
  Phylloquinone => Phylloquinol. Phylloquinone + NADH + H+ <=> Phylloquinol + NAD+ (R03816, EC 1.6.5.2). Catalysed by NAD(P)H dehydrogenase (quinone): PSTEL_26190; NAD(P)H dehydrogenase (quinone): PSTEL_10255, PSTEL_26185.
  Menaquinone => Menaquinol. Menaquinone + H+ + NADH <=> Menaquinol + NAD+ (R02964, EC 1.6.5.2). Catalysed by NAD(P)H dehydrogenase (quinone): PSTEL_26190; NAD(P)H dehydrogenase (quinone): PSTEL_10255, PSTEL_26185.
  2-Polyprenyl-6-methoxy-1,4-benzoquinone + S-Adenosyl-L-methionine <=> 2-Polyprenyl-3-methyl-6-methoxy-1,4-benzoquinone + S-Adenosyl-L-homocysteine (R08774). Catalysed by demethylmenaquinone methyltransferase / 2-methoxy-6-polyprenyl-1,4-benzoquinol methylase: PSTEL_17525.
